Isopentenyl diphosphate biosynthesis via DXP pathway in Paenibacillus glucanolyticus

Class: Isoprenoid biosynthesis. Proteins placed by automatic annotation (unreviewed entries).

Sub-pathway: isopentenyl diphosphate from 1-deoxy-D-xylulose 5-phosphate
Step 1 of 6: 1-deoxy-D-xylulose-5-phosphate reductoisomerase (EC 1.1.1.267). Genes: dxr (AWU65_26865, A0A163EAW9)
  2-C-methyl-D-erythritol 4-phosphate + NADP(+) = 1-deoxy-D-xylulose 5-phosphate + NADPH + H(+) [RHEA:13717]
Step 2 of 6: 2-C-methyl-D-erythritol 4-phosphate cytidylyltransferase (EC 2.7.7.60). Genes: ispD (AWU65_06825, A0A163HTA8)
  2-C-methyl-D-erythritol 4-phosphate + CTP + H(+) = 4-CDP-2-C-methyl-D-erythritol + diphosphate [RHEA:13429]
Step 3 of 6: 4-(cytidine 5'-diphospho)-2-C-methyl-D-erythritol kinase (EC 2.7.1.148). Genes: ipk (AWU65_10015, A0A163IYB8)
  4-CDP-2-C-methyl-D-erythritol + ATP = 4-CDP-2-C-methyl-D-erythritol 2-phosphate + ADP + H(+) [RHEA:18437]
Step 4 of 6: 2-C-methyl-D-erythritol 2,4-cyclodiphosphate synthase (EC 4.6.1.12). Genes: ispF (AWU65_06820, A0A163HT96)
  4-CDP-2-C-methyl-D-erythritol 2-phosphate = 2-C-methyl-D-erythritol 2,4-cyclic diphosphate + CMP [RHEA:23864]
Step 5 of 6: (E)-4-hydroxy-3-methylbut-2-enyl-diphosphate synthase (flavodoxin) (EC 1.17.7.3). Genes: ispG (AWU65_16670, A0A163KQX5)
  (2E)-4-hydroxy-3-methylbut-2-enyl diphosphate + oxidized [flavodoxin] + H2O + 2 H(+) = 2-C-methyl-D-erythritol 2,4-cyclic diphosphate + reduced [flavodoxin] [RHEA:43604]
Step 6 of 6: 4-hydroxy-3-methylbut-2-enyl diphosphate reductase (EC 1.17.7.4). Genes: ispH (AWU65_30815, A0A163G3M1)
  isopentenyl diphosphate + 2 oxidized [2Fe-2S]-[ferredoxin] + H2O = (2E)-4-hydroxy-3-methylbut-2-enyl diphosphate + 2 reduced [2Fe-2S]-[ferredoxin] + 2 H(+) [RHEA:24488]
  dimethylallyl diphosphate + 2 oxidized [2Fe-2S]-[ferredoxin] + H2O = (2E)-4-hydroxy-3-methylbut-2-enyl diphosphate + 2 reduced [2Fe-2S]-[ferredoxin] + 2 H(+) [RHEA:24825]
